Vesicle trafficking > post-Golgi trafficking > target membrane fusion > regulation > regulatory protein (TMS)
Lonicera japonica, MapMan bin assignment (PLAZA 5.0)

Identifier: 22.3.5.2.3
Parent bin: Vesicle trafficking > post-Golgi trafficking > target membrane fusion > regulation

Genes assigned to this bin (4):
Lj8C66G2, Lj4C236T8, Lj3A950T39, Lj3C951G4
